Pathway: Ribosome - Pongo abelii (Sumatran orangutan)
KEGG pathway pon03010
Organism: Pongo abelii (Sumatran orangutan) (Eukaryotes > Animals > Mammals > Primates)
The steps and any description are KEGG's general ones. This genome's genes are matched to them by orthology.
Class: Genetic Information Processing > Translation

Genes
- 112131639: 18S ribosomal RNA [K01979]
- 129050640: small subunit 18S ribosomal RNA [K01979]
- 129050641: small subunit 18S ribosomal RNA [K01979]
- 129052450: small subunit 18S ribosomal RNA [K01979]
- 129052451: small subunit 18S ribosomal RNA [K01979]
- 129053551: small subunit 18S ribosomal RNA [K01979]
- 129053600: small subunit 18S ribosomal RNA [K01979]
- 129053601: small subunit 18S ribosomal RNA [K01979]
- 129053602: small subunit 18S ribosomal RNA [K01979]
- 129053606: small subunit 18S ribosomal RNA [K01979]
- 129053607: small subunit 18S ribosomal RNA [K01979]
- 129053608: small subunit 18S ribosomal RNA [K01979]
- 129053662: small subunit 18S ribosomal RNA [K01979]
- 129053734: small subunit 18S ribosomal RNA [K01979]
- 129053879: small subunit 18S ribosomal RNA [K01979]
- 129053966: small subunit 18S ribosomal RNA [K01979]
- 129053984: small subunit 18S ribosomal RNA [K01979]
- 129054034: small subunit 18S ribosomal RNA [K01979]
- 129054061: small subunit 18S ribosomal RNA [K01979]
- 129054171: small subunit 18S ribosomal RNA [K01979]
- 129054216: small subunit 18S ribosomal RNA [K01979]
- 129054314: small subunit 18S ribosomal RNA [K01979]
- 129054339: small subunit 18S ribosomal RNA [K01979]
- 129054383: small subunit 18S ribosomal RNA [K01979]
- 129054464: small subunit 18S ribosomal RNA [K01979]
- 129054787: small subunit 18S ribosomal RNA [K01979]
- 129054872: small subunit 18S ribosomal RNA [K01979]
- 129054892: small subunit 18S ribosomal RNA [K01979]
- 129054897: small subunit 18S ribosomal RNA [K01979]
- 129055078: small subunit 18S ribosomal RNA [K01979]
- 129055120: small subunit 18S ribosomal RNA [K01979]
- 129055173: small subunit 18S ribosomal RNA [K01979]
- 129055274: small subunit 18S ribosomal RNA [K01979]
- 129055393: small subunit 18S ribosomal RNA [K01979]
- 129055513: small subunit 18S ribosomal RNA [K01979]
- 129055538: small subunit 18S ribosomal RNA [K01979]
- 129055623: small subunit 18S ribosomal RNA [K01979]
- 129055649: small subunit 18S ribosomal RNA [K01979]
- 129055747: small subunit 18S ribosomal RNA [K01979]
- 129055819: small subunit 18S ribosomal RNA [K01979]
- 129055836: small subunit 18S ribosomal RNA [K01979]
- 129055842: small subunit 18S ribosomal RNA [K01979]
- 129055901: small subunit 18S ribosomal RNA [K01979]
- 129055926: small subunit 18S ribosomal RNA [K01979]
- 129055946: small subunit 18S ribosomal RNA [K01979]
- 129055957: small subunit 18S ribosomal RNA [K01979]
- 129056036: small subunit 18S ribosomal RNA [K01979]
- 129056051: small subunit 18S ribosomal RNA [K01979]
- 129056224: small subunit 18S ribosomal RNA [K01979]
- 129056268: small subunit 18S ribosomal RNA [K01979]
- 129056269: small subunit 18S ribosomal RNA [K01979]
- 129056342: small subunit 18S ribosomal RNA [K01979]
- 129056387: small subunit 18S ribosomal RNA [K01979]
- 129056431: small subunit 18S ribosomal RNA [K01979]
- 129056452: small subunit 18S ribosomal RNA [K01979]
- 129056513: small subunit 18S ribosomal RNA [K01979]
- 129056627: small subunit 18S ribosomal RNA [K01979]
- 129056672: small subunit 18S ribosomal RNA [K01979]
- 129056673: small subunit 18S ribosomal RNA [K01979]
- 129056681: small subunit 18S ribosomal RNA [K01979]
- 129056710: small subunit 18S ribosomal RNA [K01979]
- 129056725: small subunit 18S ribosomal RNA [K01979]
- 129056786: small subunit 18S ribosomal RNA [K01979]
- 129056949: small subunit 18S ribosomal RNA [K01979]
- 129056950: small subunit 18S ribosomal RNA [K01979]
- 129056957: small subunit 18S ribosomal RNA [K01979]
- 129057032: small subunit 18S ribosomal RNA [K01979]
- 129057200: small subunit 18S ribosomal RNA [K01979]
- 129057206: small subunit 18S ribosomal RNA [K01979]
- 129057212: small subunit 18S ribosomal RNA [K01979]
- 129057261: small subunit 18S ribosomal RNA [K01979]
- 129057799: small subunit 18S ribosomal RNA [K01979]
- 129058212: small subunit 18S ribosomal RNA [K01979]
- 134759729: small subunit 18S ribosomal RNA [K01979]
- 134759928: small subunit 18S ribosomal RNA [K01979]
- 134760165: small subunit 18S ribosomal RNA [K01979]
- 134760166: small subunit 18S ribosomal RNA [K01979]
- 134760869: small subunit 18S ribosomal RNA [K01979]
- 134760870: small subunit 18S ribosomal RNA [K01979]
- 134761232: small subunit 18S ribosomal RNA [K01979]
- 112132124: 5S ribosomal RNA [K01981]
- 112133926: 5S ribosomal RNA [K01981]
- 112131561: 28S ribosomal RNA [K01982]
- 129050646: large subunit 28S/25S ribosomal RNA [K01982]
- 129052452: large subunit 28S/25S ribosomal RNA [K01982]
- 129052453: large subunit 28S/25S ribosomal RNA [K01982]
- 129053553: large subunit 28S/25S ribosomal RNA [K01982]
- 129053554: large subunit 28S/25S ribosomal RNA [K01982]
- 129053555: large subunit 28S/25S ribosomal RNA [K01982]
- 129053556: large subunit 28S/25S ribosomal RNA [K01982]
- 129053609: large subunit 28S/25S ribosomal RNA [K01982]
- 129053610: large subunit 28S/25S ribosomal RNA [K01982]
- 129053615: large subunit 28S/25S ribosomal RNA [K01982]
- 129053617: large subunit 28S/25S ribosomal RNA [K01982]
- 129053618: large subunit 28S/25S ribosomal RNA [K01982]
- 129053621: large subunit 28S/25S ribosomal RNA [K01982]
- 129053622: large subunit 28S/25S ribosomal RNA [K01982]
- 129053655: large subunit 28S/25S ribosomal RNA [K01982]
- 129053710: large subunit 28S/25S ribosomal RNA [K01982]
- 129053882: large subunit 28S/25S ribosomal RNA [K01982]
- 129053892: large subunit 28S/25S ribosomal RNA [K01982]
- 129053990: large subunit 28S/25S ribosomal RNA [K01982]
- 129053995: large subunit 28S/25S ribosomal RNA [K01982]
- 129054067: large subunit 28S/25S ribosomal RNA [K01982]
- 129054081: large subunit 28S/25S ribosomal RNA [K01982]
- 129054096: large subunit 28S/25S ribosomal RNA [K01982]
- 129054123: large subunit 28S/25S ribosomal RNA [K01982]
- 129054159: large subunit 28S/25S ribosomal RNA [K01982]
- 129054194: large subunit 28S/25S ribosomal RNA [K01982]
- 129054219: large subunit 28S/25S ribosomal RNA [K01982]
- 129054268: large subunit 28S/25S ribosomal RNA [K01982]
- 129054285: large subunit 28S/25S ribosomal RNA [K01982]
- 129054315: large subunit 28S/25S ribosomal RNA [K01982]
- 129054574: large subunit 28S/25S ribosomal RNA [K01982]
- 129054775: large subunit 28S/25S ribosomal RNA [K01982]
- 129054813: large subunit 28S/25S ribosomal RNA [K01982]
- 129054878: large subunit 28S/25S ribosomal RNA [K01982]
- 129054893: large subunit 28S/25S ribosomal RNA [K01982]
- 129054894: large subunit 28S/25S ribosomal RNA [K01982]
- 129055031: large subunit 28S/25S ribosomal RNA [K01982]
- 129055049: large subunit 28S/25S ribosomal RNA [K01982]
- 129055060: large subunit 28S/25S ribosomal RNA [K01982]
- 129055062: large subunit 28S/25S ribosomal RNA [K01982]
- 129055073: large subunit 28S/25S ribosomal RNA [K01982]
- 129055076: large subunit 28S/25S ribosomal RNA [K01982]
- 129055146: large subunit 28S/25S ribosomal RNA [K01982]
- 129055566: large subunit 28S/25S ribosomal RNA [K01982]
- 129055585: large subunit 28S/25S ribosomal RNA [K01982]
- 129055591: large subunit 28S/25S ribosomal RNA [K01982]
- 129055670: large subunit 28S/25S ribosomal RNA [K01982]
- 129055798: large subunit 28S/25S ribosomal RNA [K01982]
- 129055820: large subunit 28S/25S ribosomal RNA [K01982]
- 129055928: large subunit 28S/25S ribosomal RNA [K01982]
- 129056031: large subunit 28S/25S ribosomal RNA [K01982]
- 129056039: large subunit 28S/25S ribosomal RNA [K01982]
- 129056052: large subunit 28S/25S ribosomal RNA [K01982]
- 129056090: large subunit 28S/25S ribosomal RNA [K01982]
- 129056275: large subunit 28S/25S ribosomal RNA [K01982]
- 129056333: large subunit 28S/25S ribosomal RNA [K01982]
- 129056336: large subunit 28S/25S ribosomal RNA [K01982]
- 129056345: large subunit 28S/25S ribosomal RNA [K01982]
- 129056461: large subunit 28S/25S ribosomal RNA [K01982]
- 129056525: large subunit 28S/25S ribosomal RNA [K01982]
- 129056605: large subunit 28S/25S ribosomal RNA [K01982]
- 129056618: large subunit 28S/25S ribosomal RNA [K01982]
- 129056654: large subunit 28S/25S ribosomal RNA [K01982]
- 129056674: large subunit 28S/25S ribosomal RNA [K01982]
- 129056679: large subunit 28S/25S ribosomal RNA [K01982]
- 129056726: large subunit 28S/25S ribosomal RNA [K01982]
- 129056766: large subunit 28S/25S ribosomal RNA [K01982]
- 129056941: large subunit 28S/25S ribosomal RNA [K01982]
- 129056945: large subunit 28S/25S ribosomal RNA [K01982]
- 129057284: large subunit 28S/25S ribosomal RNA [K01982]
- 129057325: large subunit 28S/25S ribosomal RNA [K01982]
- 129057470: large subunit 28S/25S ribosomal RNA [K01982]
- 129057801: large subunit 28S/25S ribosomal RNA [K01982]
- 129057803: large subunit 28S/25S ribosomal RNA [K01982]
- 129058216: large subunit 28S/25S ribosomal RNA [K01982]
- 134759730: large subunit 28S/25S ribosomal RNA [K01982]
- 134760167: large subunit 28S/25S ribosomal RNA [K01982]
- 134760871: large subunit 28S/25S ribosomal RNA [K01982]
- 134761233: large subunit 28S/25S ribosomal RNA [K01982]
- 112131638: 5.8S ribosomal RNA [K01986]
- 112131743: 5.8S ribosomal RNA [K01986]
- 112131759: 5.8S ribosomal RNA [K01986]
- 129050602: 5.8S ribosomal RNA [K01986]
- 129053713: 5.8S ribosomal RNA [K01986]
- 129054039: 5.8S ribosomal RNA [K01986]
- 129054516: 5.8S ribosomal RNA [K01986]
- 129054896: 5.8S ribosomal RNA [K01986]
- 129055480: 5.8S ribosomal RNA [K01986]
- 129056669: 5.8S ribosomal RNA [K01986]
- 134760873: 5.8S ribosomal RNA [K01986]
- MRPL1 (100459122): large subunit ribosomal protein L1 [K02863]
- MRPL10 (100441338): large subunit ribosomal protein L10 [K02864]
- RPL10A (129047238): large subunit ribosomal protein L10Ae [K02865]
- 134761830: large subunit ribosomal protein L10Ae [K02865]
- RPL10 (100172946): large subunit ribosomal protein L10e [K02866]
- 100434821: large subunit ribosomal protein L10e [K02866]
- 100445493: large subunit ribosomal protein L10e [K02866]
- 100447083: large subunit ribosomal protein L10e [K02866]
- RPL10L (100454738): large subunit ribosomal protein L10e [K02866]
- 103891403: large subunit ribosomal protein L10e [K02866]
- 112132300: large subunit ribosomal protein L10e [K02866]
- 129050782: large subunit ribosomal protein L10e [K02866]
- 129058119: large subunit ribosomal protein L10e [K02866]
- MRPL11 (100442078): large subunit ribosomal protein L11 [K02867]
- RPL11 (100172290): large subunit ribosomal protein L11e [K02868]
- 100432148: large subunit ribosomal protein L12e [K02870]
- 100433838: large subunit ribosomal protein L12e [K02870]
- RPL12 (100433926): large subunit ribosomal protein L12e [K02870]
- 100434221: large subunit ribosomal protein L12e [K02870]
- 100439412: large subunit ribosomal protein L12e [K02870]
- 100451215: large subunit ribosomal protein L12e [K02870]
- 100455406: large subunit ribosomal protein L12e [K02870]
- 100461109: large subunit ribosomal protein L12e [K02870]
- 100936084: large subunit ribosomal protein L12e [K02870]
- 100936596: large subunit ribosomal protein L12e [K02870]
- 112132067: large subunit ribosomal protein L12e [K02870]
- 129049300: large subunit ribosomal protein L12e [K02870]
- 129049764: large subunit ribosomal protein L12e [K02870]
- 129051388: large subunit ribosomal protein L12e [K02870]
- 134762056: large subunit ribosomal protein L12e [K02870]
- 134762086: large subunit ribosomal protein L12e [K02870]
- MRPL13 (100438027): large subunit ribosomal protein L13 [K02871]
- RPL13A (100172738): large subunit ribosomal protein L13Ae [K02872]
- 100443580: large subunit ribosomal protein L13Ae [K02872]
- 100460321: large subunit ribosomal protein L13Ae [K02872]
- 100936439: large subunit ribosomal protein L13Ae [K02872]
- RPL13 (100433223): large subunit ribosomal protein L13e [K02873]
- 100454961: large subunit ribosomal protein L13e [K02873]
- MRPL14 (100445184): large subunit ribosomal protein L14 [K02874]
- RPL14 (100446552): large subunit ribosomal protein L14e [K02875]
- MRPL15 (100442664): large subunit ribosomal protein L15 [K02876]
- RPL15 (100174774): large subunit ribosomal protein L15e [K02877]
- MRPL16 (100173293): large subunit ribosomal protein L16 [K02878]
- MRPL17 (100172227): large subunit ribosomal protein L17 [K02879]
- RPL17 (103892985): large subunit ribosomal protein L17e [K02880]
- MRPL18 (100433528): large subunit ribosomal protein L18 [K02881]
- RPL18A (100431846): large subunit ribosomal protein L18Ae [K02882]
- 112130740: large subunit ribosomal protein L18Ae [K02882]
- 100441984: large subunit ribosomal protein L18e [K02883]
- RPL18 (100443966): large subunit ribosomal protein L18e [K02883]
- 100453945: large subunit ribosomal protein L18e [K02883]
- MRPL19 (100174550): large subunit ribosomal protein L19 [K02884]
- RPL19 (100172466): large subunit ribosomal protein L19e [K02885]
- 100452472: large subunit ribosomal protein L19e [K02885]
- MRPL2 (100434764): large subunit ribosomal protein L2 [K02886]
- MRPL20 (100448550): large subunit ribosomal protein L20 [K02887]
- 100458760: large subunit ribosomal protein L20 [K02887]
- MRPL21 (100446618): large subunit ribosomal protein L21 [K02888]
- 100433730: large subunit ribosomal protein L21e [K02889]
- 100438294: large subunit ribosomal protein L21e [K02889]
- 100446874: large subunit ribosomal protein L21e [K02889]
- RPL21 (100447857): large subunit ribosomal protein L21e [K02889]
- 100449859: large subunit ribosomal protein L21e [K02889]
- 100452175: large subunit ribosomal protein L21e [K02889]
- 100452985: large subunit ribosomal protein L21e [K02889]
- 100457432: large subunit ribosomal protein L21e [K02889]
- 103892121: large subunit ribosomal protein L21e [K02889]
- 112128491: large subunit ribosomal protein L21e [K02889]
- 112128745: large subunit ribosomal protein L21e [K02889]
- 112129417: large subunit ribosomal protein L21e [K02889]
- 112132371: large subunit ribosomal protein L21e [K02889]
- 134761996: large subunit ribosomal protein L21e [K02889]
- MRPL22 (100173326): large subunit ribosomal protein L22 [K02890]
- RPL22L1 (100436603): large subunit ribosomal protein L22e [K02891]
- RPL22 (100457024): large subunit ribosomal protein L22e [K02891]
- MRPL23 (100452623): large subunit ribosomal protein L23 [K02892]
- 100447612: large subunit ribosomal protein L23Ae [K02893]
- 100448964: large subunit ribosomal protein L23Ae [K02893]
- RPL23A (100449932): large subunit ribosomal protein L23Ae [K02893]
- 100456494: large subunit ribosomal protein L23Ae [K02893]
- 112129365: large subunit ribosomal protein L23Ae [K02893]
- 134761019: large subunit ribosomal protein L23Ae [K02893]
- RPL23 (100171632): large subunit ribosomal protein L23e [K02894]
- MRPL24 (100455203): large subunit ribosomal protein L24 [K02895]
- RSL24D1 (100174234): large subunit ribosomal protein L24e [K02896]
- RPL24 (100939530): large subunit ribosomal protein L24e [K02896]
- 103890843: large subunit ribosomal protein L24e [K02896]
- 100441088: large subunit ribosomal protein L26e [K02898]
- RPL26L1 (100441668): large subunit ribosomal protein L26e [K02898]
- 100453032: large subunit ribosomal protein L26e [K02898]
- RPL26 (100936549): large subunit ribosomal protein L26e [K02898]
- MRPL27 (100459344): large subunit ribosomal protein L27 [K02899]
- 100455253: large subunit ribosomal protein L27Ae [K02900]
- RPL27A (100936083): large subunit ribosomal protein L27Ae [K02900]
- 112130321: large subunit ribosomal protein L27Ae [K02900]
- 129059544: large subunit ribosomal protein L27Ae [K02900]
- RPL27 (100444074): large subunit ribosomal protein L27e [K02901]
- 100453013: large subunit ribosomal protein L27e [K02901]
- MRPL28 (100434977): large subunit ribosomal protein L28 [K02902]
- RPL28 (100453548): large subunit ribosomal protein L28e [K02903]
- 100431317: large subunit ribosomal protein L29e [K02905]
- RPL29 (100438091): large subunit ribosomal protein L29e [K02905]
- 100460938: large subunit ribosomal protein L29e [K02905]
- 103892134: large subunit ribosomal protein L29e [K02905]
- 112133445: large subunit ribosomal protein L29e [K02905]
- MRPL3 (100436877): large subunit ribosomal protein L3 [K02906]
- 100458972: large subunit ribosomal protein L30 [K02907]
- 100447067: large subunit ribosomal protein L30e [K02908]
- RPL30 (100447087): large subunit ribosomal protein L30e [K02908]
- 112130310: large subunit ribosomal protein L30e [K02908]
- RPL31 (100172356): large subunit ribosomal protein L31e [K02910]
- 100444723: large subunit ribosomal protein L31e [K02910]
- 100455701: large subunit ribosomal protein L31e [K02910]
- 100459897: large subunit ribosomal protein L31e [K02910]
- 103890951: large subunit ribosomal protein L31e [K02910]
- 112129644: large subunit ribosomal protein L31e [K02910]
- 112132408: large subunit ribosomal protein L31e [K02910]
- 129051459: large subunit ribosomal protein L31e [K02910]
- 129058645: large subunit ribosomal protein L31e [K02910]
- MRPL32 (100437892): large subunit ribosomal protein L32 [K02911]
- 100460738: large subunit ribosomal protein L32 [K02911]
- 100431550: large subunit ribosomal protein L32e [K02912]
- RPL32 (100435733): large subunit ribosomal protein L32e [K02912]
- 100438378: large subunit ribosomal protein L32e [K02912]
- 100454845: large subunit ribosomal protein L32e [K02912]
- 100460507: large subunit ribosomal protein L32e [K02912]
- 112134692: large subunit ribosomal protein L32e [K02912]
- 129058571: large subunit ribosomal protein L32e [K02912]
- 129060320: large subunit ribosomal protein L32e [K02912]
- MRPL33 (100432086): large subunit ribosomal protein L33 [K02913]
- MRPL34 (100454510): large subunit ribosomal protein L34 [K02914]
- RPL34 (100448165): large subunit ribosomal protein L34e [K02915]
- 100453377: large subunit ribosomal protein L34e [K02915]
- 103890898: large subunit ribosomal protein L34e [K02915]
- MRPL35 (100172831): large subunit ribosomal protein L35 [K02916]
- 100436882: large subunit ribosomal protein L35 [K02916]
- RPL35A (100173057): large subunit ribosomal protein L35Ae [K02917]
- 112129413: large subunit ribosomal protein L35Ae [K02917]
- 112129685: large subunit ribosomal protein L35Ae [K02917]
- 112133085: large subunit ribosomal protein L35Ae [K02917]
- 112134974: large subunit ribosomal protein L35Ae [K02917]
- 100447569: large subunit ribosomal protein L35e [K02918]
- 100452583: large subunit ribosomal protein L35e [K02918]
- MRPL36 (100436235): large subunit ribosomal protein L36 [K02919]
- RPL36 (100172531): large subunit ribosomal protein L36e [K02920]
- 100440502: large subunit ribosomal protein L36e [K02920]
- 100450261: large subunit ribosomal protein L36e [K02920]
- 100453418: large subunit ribosomal protein L36e [K02920]
- RPL37A (100172423): large subunit ribosomal protein L37Ae [K02921]
- 100458923: large subunit ribosomal protein L37Ae [K02921]
- 112133129: large subunit ribosomal protein L37Ae [K02921]
- 112133892: LOW QUALITY PROTEIN: 60S ribosomal protein L37a-like [K02921]
- 112135502: large subunit ribosomal protein L37Ae [K02921]
- RPL37 (100446442): large subunit ribosomal protein L37e [K02922]
- 100447607: large subunit ribosomal protein L37e [K02922]
- 100936627: large subunit ribosomal protein L37e [K02922]
- 112133062: large subunit ribosomal protein L37e [K02922]
- 129050898: large subunit ribosomal protein L37e [K02922]
- 129052030: large subunit ribosomal protein L37e [K02922]
- 100443952: large subunit ribosomal protein L38e [K02923]
- 100448848: large subunit ribosomal protein L38e [K02923]
- RPL38 (100939722): large subunit ribosomal protein L38e [K02923]
- RPL39 (100434008): large subunit ribosomal protein L39e [K02924]
- RPL39L (100935908): large subunit ribosomal protein L39e [K02924]
- 103889642: large subunit ribosomal protein L39e [K02924]
- 112128751: large subunit ribosomal protein L39e [K02924]
- 112129591: large subunit ribosomal protein L39e [K02924]
- 112129618: large subunit ribosomal protein L39e [K02924]
- 112129711: large subunit ribosomal protein L39e [K02924]
- 112130356: large subunit ribosomal protein L39e [K02924]
- 112132641: large subunit ribosomal protein L39e [K02924]
- 112133351: large subunit ribosomal protein L39e [K02924]
- 112135862: large subunit ribosomal protein L39e [K02924]
- 129052036: large subunit ribosomal protein L39e [K02924]
- 100432113: large subunit ribosomal protein L3e [K02925]
- RPL3 (100460609): large subunit ribosomal protein L3e [K02925]
- RPL3L (100462129): large subunit ribosomal protein L3e [K02925]
- 134761659: large subunit ribosomal protein L3e [K02925]
- MRPL4 (100436215): large subunit ribosomal protein L4 [K02926]
- UBA52 (100171555): 60S ribosomal protein L40 [K02927]
- 100432760: ubiquitin-like isoform X1 [K02927]
- 100936862: LOW QUALITY PROTEIN: ubiquitin-like [K02927]
- 103889168: ubiquitin-ribosomal protein eL40 fusion protein-like [K02927]
- RPL41 (100171482): large subunit ribosomal protein L41e [K02928]
- 103889919: large subunit ribosomal protein L41e [K02928]
- RPL36AL (100172892): large subunit ribosomal protein L44e [K02929]
- 100432452: large subunit ribosomal protein L44e [K02929]
- 100441020: large subunit ribosomal protein L44e [K02929]
- 100441115: large subunit ribosomal protein L44e [K02929]
- 100442730: large subunit ribosomal protein L44e [K02929]
- RPL36A (100444720): large subunit ribosomal protein L44e [K02929]
- 100454851: large subunit ribosomal protein L44e [K02929]
- 103888693: large subunit ribosomal protein L44e [K02929]
- 103892534: large subunit ribosomal protein L44e [K02929]
- 112129589: large subunit ribosomal protein L44e [K02929]
- 112134976: large subunit ribosomal protein L44e [K02929]
- 129048104: large subunit ribosomal protein L44e [K02929]
- 129057929: large subunit ribosomal protein L44e [K02929]
- 129059817: large subunit ribosomal protein L44e [K02929]
- RPL4 (100172118): large subunit ribosomal protein L4e [K02930]
- 100438872: large subunit ribosomal protein L4e [K02930]
- 134761025: large subunit ribosomal protein L4e [K02930]
- RPL5 (100450779): 60S ribosomal protein L5 isoform X1 [K02932]
- RPL6 (100439879): large subunit ribosomal protein L6e [K02934]
- 100454824: large subunit ribosomal protein L6e [K02934]
- MRPL12 (103892921): large subunit ribosomal protein L7/L12 [K02935]
- RPL7A (100456626): large subunit ribosomal protein L7Ae [K02936]
- RPL7 (100172811): large subunit ribosomal protein L7e [K02937]
- 100445364: large subunit ribosomal protein L7e [K02937]
- 129059746: large subunit ribosomal protein L7e [K02937]
- 129059747: large subunit ribosomal protein L7e [K02937]
- RPL8 (100174586): large subunit ribosomal protein L8e [K02938]
- MRPL9 (100443695): large subunit ribosomal protein L9 [K02939]
- RPL9 (100172816): large subunit ribosomal protein L9e [K02940]
- 100459922: large subunit ribosomal protein L9e [K02940]
- 129047265: large subunit ribosomal protein L9e [K02940]
- 129050864: large subunit ribosomal protein L9e [K02940]
- 100437674: large subunit ribosomal protein LP0 [K02941]
- RPLP0 (100444518): large subunit ribosomal protein LP0 [K02941]
- 100432998: large subunit ribosomal protein LP1 [K02942]
- 100433007: large subunit ribosomal protein LP1 [K02942]
- 100446388: large subunit ribosomal protein LP1 [K02942]
- 100453898: large subunit ribosomal protein LP1 [K02942]
- RPLP1 (100458119): large subunit ribosomal protein LP1 [K02942]
- 100462337: large subunit ribosomal protein LP1 [K02942]
- 112132000: large subunit ribosomal protein LP1 [K02942]
- 129048358: large subunit ribosomal protein LP1 [K02942]
- 129049943: large subunit ribosomal protein LP1 [K02942]
- RPLP2 (100435680): large subunit ribosomal protein LP2 [K02943]
- MRPS10 (100171446): small subunit ribosomal protein S10 [K02946]
- 100436230: small subunit ribosomal protein S10e [K02947]
- 100438978: small subunit ribosomal protein S10e [K02947]
- RPS10 (100439704): small subunit ribosomal protein S10e [K02947]
- 100447128: small subunit ribosomal protein S10e [K02947]
- 100451601: small subunit ribosomal protein S10e [K02947]
- 129048454: small subunit ribosomal protein S10e [K02947]
- 134760670: small subunit ribosomal protein S10e [K02947]
- MRPS11 (100459825): small subunit ribosomal protein S11 [K02948]
- RPS11 (100436986): small subunit ribosomal protein S11e [K02949]
- 134761024: small subunit ribosomal protein S11e [K02949]
- MRPS12 (100172510): small subunit ribosomal protein S12 [K02950]
- 100440615: small subunit ribosomal protein S12e [K02951]
- RPS12 (100442530): small subunit ribosomal protein S12e [K02951]
- 100453631: small subunit ribosomal protein S12e [K02951]
- 112129592: small subunit ribosomal protein S12e [K02951]
- 134759920: small subunit ribosomal protein S12e [K02951]
- RPS13 (100457500): small subunit ribosomal protein S13e [K02953]
- MRPS14 (100451892): small subunit ribosomal protein S14 [K02954]
- RPS14 (100435992): small subunit ribosomal protein S14e [K02955]
- MRPS15 (100434071): small subunit ribosomal protein S15 [K02956]
- RPS15A (100172942): small subunit ribosomal protein S15Ae [K02957]
- 100433801: small subunit ribosomal protein S15Ae [K02957]
- 100434028: small subunit ribosomal protein S15Ae [K02957]
- 100445170: small subunit ribosomal protein S15Ae [K02957]
- 100447194: small subunit ribosomal protein S15Ae [K02957]
- 100457561: small subunit ribosomal protein S15Ae [K02957]
- 129049514: small subunit ribosomal protein S15Ae [K02957]
- 129052687: small subunit ribosomal protein S15Ae [K02957]
- 129058037: small subunit ribosomal protein S15Ae [K02957]
- RPS15 (100171936): small subunit ribosomal protein S15e [K02958]
- 100441553: small subunit ribosomal protein S15e [K02958]
- 100447894: small subunit ribosomal protein S15e [K02958]
- 100458335: small subunit ribosomal protein S15e [K02958]
- 100462178: small subunit ribosomal protein S15e [K02958]
- MRPS16 (100171606): small subunit ribosomal protein S16 [K02959]
- 100455910: small subunit ribosomal protein S16 [K02959]
- RPS16 (100432725): small subunit ribosomal protein S16e [K02960]
- 100433760: small subunit ribosomal protein S16e [K02960]
- 100450150: small subunit ribosomal protein S16e [K02960]
- 100457644: small subunit ribosomal protein S16e [K02960]
- 129051913: small subunit ribosomal protein S16e [K02960]
- MRPS17 (100454681): small subunit ribosomal protein S17 [K02961]
- 100459584: small subunit ribosomal protein S17 [K02961]
- 100432541: small subunit ribosomal protein S17e [K02962]
- 100440322: small subunit ribosomal protein S17e [K02962]
- 100441629: small subunit ribosomal protein S17e [K02962]
- 100444461: small subunit ribosomal protein S17e [K02962]
- RPS17 (100452975): small subunit ribosomal protein S17e [K02962]
- 100458340: small subunit ribosomal protein S17e [K02962]
- 129051610: small subunit ribosomal protein S17e [K02962]
- MRPS18A (100442414): small subunit ribosomal protein S18 [K02963]
- MRPS18C (100449600): small subunit ribosomal protein S18 [K02963]
- 100461107: small subunit ribosomal protein S18 [K02963]
- RPS18 (100432176): small subunit ribosomal protein S18e [K02964]
- 100461246: small subunit ribosomal protein S18e [K02964]
- RPS19 (100173042): small subunit ribosomal protein S19e [K02966]
- 100452335: small subunit ribosomal protein S19e [K02966]
- MRPS2 (103891550): small subunit ribosomal protein S2 [K02967]
- RPS20 (100174529): small subunit ribosomal protein S20e [K02969]
- 100446624: small subunit ribosomal protein S20e [K02969]
- 100936173: small subunit ribosomal protein S20e [K02969]
- 129057585: small subunit ribosomal protein S20e [K02969]
- 100453243: small subunit ribosomal protein S21 [K02970]
- 112130371: small subunit ribosomal protein S21 [K02970]
- MRPS21 (112134304): small subunit ribosomal protein S21 [K02970]
- 100454628: small subunit ribosomal protein S21e [K02971]
- RPS21 (100456946): small subunit ribosomal protein S21e [K02971]
- 112133139: small subunit ribosomal protein S21e [K02971]
- RPS23 (100440925): small subunit ribosomal protein S23e [K02973]
- 103892942: small subunit ribosomal protein S23e [K02973]
- RPS24 (100172593): small subunit ribosomal protein S24e [K02974]
- 100446768: small subunit ribosomal protein S24e [K02974]
- 103892546: small subunit ribosomal protein S24e [K02974]
- 100433033: small subunit ribosomal protein S26e [K02976]
- 100441439: small subunit ribosomal protein S26e [K02976]
- 100441882: small subunit ribosomal protein S26e [K02976]
- 100443670: small subunit ribosomal protein S26e [K02976]
- 100447091: small subunit ribosomal protein S26e [K02976]
- RPS26 (100447618): small subunit ribosomal protein S26e [K02976]
- 100450413: small subunit ribosomal protein S26e [K02976]
- 100456855: small subunit ribosomal protein S26e [K02976]
- 100457041: small subunit ribosomal protein S26e [K02976]
- 112128767: small subunit ribosomal protein S26e [K02976]
- 112134633: small subunit ribosomal protein S26e [K02976]
- 129049944: small subunit ribosomal protein S26e [K02976]
- RPS27A (100446782): ubiquitin-ribosomal protein eS31 fusion protein [K02977]
- 100451360: ubiquitin-ribosomal protein eS31 fusion protein-like [K02977]
- 100455469: ubiquitin-40S ribosomal protein S27a [K02977]
- 100461061: ubiquitin-ribosomal protein eS31 fusion protein-like [K02977]
- RPS27 (100172400): small subunit ribosomal protein S27e [K02978]
- RPS27L (100453144): small subunit ribosomal protein S27e [K02978]
- 112128754: small subunit ribosomal protein S27e [K02978]
- 112129061: small subunit ribosomal protein S27e [K02978]
- 112129415: small subunit ribosomal protein S27e [K02978]
- 112129713: small subunit ribosomal protein S27e [K02978]
- 112130118: small subunit ribosomal protein S27e [K02978]
- 112132403: small subunit ribosomal protein S27e [K02978]
- 112132568: small subunit ribosomal protein S27e [K02978]
- 112133787: small subunit ribosomal protein S27e [K02978]
- 112135736: small subunit ribosomal protein S27e [K02978]
- 112135812: small subunit ribosomal protein S27e [K02978]
- 112134413: small subunit ribosomal protein S28e [K02979]
- 112135121: small subunit ribosomal protein S28e [K02979]
- RPS29 (100174505): small subunit ribosomal protein S29e [K02980]
- 112130060: small subunit ribosomal protein S29e [K02980]
- 112130114: small subunit ribosomal protein S29e [K02980]
- 112130203: small subunit ribosomal protein S29e [K02980]
- 112132368: small subunit ribosomal protein S29e [K02980]
- 112133136: small subunit ribosomal protein S29e [K02980]
- 112134878: small subunit ribosomal protein S29e [K02980]
- 129047902: small subunit ribosomal protein S29e [K02980]
- 129048928: small subunit ribosomal protein S29e [K02980]
- 100434901: small subunit ribosomal protein S2e [K02981]
- 100439863: small subunit ribosomal protein S2e [K02981]
- 100440082: small subunit ribosomal protein S2e [K02981]
- RPS2 (100444622): small subunit ribosomal protein S2e [K02981]
- 100462006: small subunit ribosomal protein S2e [K02981]
- 100938930: small subunit ribosomal protein S2e [K02981]
- 129059942: small subunit ribosomal protein S2e [K02981]
- 129060616: small subunit ribosomal protein S2e [K02981]
- 134759461: small subunit ribosomal protein S2e [K02981]
- 134760753: small subunit ribosomal protein S2e [K02981]
- FAU (100172289): ubiquitin-like protein fubi and ribosomal protein S30 precursor [K02983]
- FAUP4 (100462023): putative ubiquitin-like protein FUBI-like protein ENSP00000310146 isoform X2 [K02983]
- 100452251: small subunit ribosomal protein S3Ae [K02984]
- 129059136: small subunit ribosomal protein S3Ae [K02984]
- RPS3 (100174045): small subunit ribosomal protein S3e [K02985]
- 100444920: small subunit ribosomal protein S4e [K02987]
- 100458356: small subunit ribosomal protein S4e [K02987]
- RPS4X (100462101): small subunit ribosomal protein S4e [K02987]
- RPS4Y2 (129053162): small subunit ribosomal protein S4e [K02987]
- MRPS5 (100171699): small subunit ribosomal protein S5 [K02988]
- RPS5 (103888729): small subunit ribosomal protein S5e [K02989]
- MRPS6 (103888888): small subunit ribosomal protein S6 [K02990]
- RPS6 (100444624): small ribosomal subunit protein eS6 [K02991]
- 100451260: small subunit ribosomal protein S6e [K02991]
- MRPS7 (100445272): small subunit ribosomal protein S7 [K02992]
- RPS7 (100449933): small subunit ribosomal protein S7e [K02993]
- 100455366: small subunit ribosomal protein S7e [K02993]
- 100456559: small subunit ribosomal protein S7e [K02993]
- 100441720: small subunit ribosomal protein S8e [K02995]
- 100458818: small subunit ribosomal protein S8e [K02995]
- RPS8 (100462413): small subunit ribosomal protein S8e [K02995]
- 100936089: 40S ribosomal protein S8 [K02995]
- 100937203: small subunit ribosomal protein S8e [K02995]
- MRPS9 (100449100): small subunit ribosomal protein S9 [K02996]
- 100450293: small subunit ribosomal protein S9e [K02997]
- RPS9 (100457677): small subunit ribosomal protein S9e [K02997]
- 100442162: small subunit ribosomal protein SAe [K02998]
- 100444590: small subunit ribosomal protein SAe [K02998]
- RPSA (100450806): small subunit ribosomal protein SAe [K02998]
- 100452239: small subunit ribosomal protein SAe [K02998]
- 100459271: small subunit ribosomal protein SAe [K02998]
- 100461571: small subunit ribosomal protein SAe [K02998]
- 100937712: small subunit ribosomal protein SAe [K02998]
- 103890111: small subunit ribosomal protein SAe [K02998]
- 112133712: small subunit ribosomal protein SAe [K02998]
- 112134635: small subunit ribosomal protein SAe [K02998]
- 112134637: small subunit ribosomal protein SAe [K02998]
- RACK1 (100452116): guanine nucleotide-binding protein subunit beta-2-like 1 protein [K14753]
- 100456399: guanine nucleotide-binding protein subunit beta-2-like 1 protein [K14753]
- MRPL58 (100440416): peptidyl-tRNA hydrolase ICT1, mitochondrial [K15033; EC 3.1.1.29]
- MRPS18B (100449391): 28S ribosomal protein S18b, mitochondrial [K16174]
- AURKAIP1 (100936068): aurora kinase A-interacting protein (small subunit ribosomal protein S38) [K16830]
- MRPS22 (100172057): small subunit ribosomal protein S22 [K17401]
- 129051660: small subunit ribosomal protein S22 [K17401]
- MRPS23 (100433227): small subunit ribosomal protein S23 [K17402]
- MRPS24 (103891115): small subunit ribosomal protein S24 [K17403]
- 112131358: small subunit ribosomal protein S24 [K17403]
- MRPS25 (100448995): small subunit ribosomal protein S25 [K17404]
- MRPS26 (100448164): small subunit ribosomal protein S26 [K17405]
- MRPS27 (100174660): small subunit ribosomal protein S27 [K17406]
- MRPS28 (100450614): small subunit ribosomal protein S28 [K17407]
- DAP3 (100174546): small subunit ribosomal protein S29 [K17408]
- MRPS30 (100432373): small subunit ribosomal protein S30 [K17409]
- MRPS31 (100461786): small subunit ribosomal protein S31 [K17410]
- MRPS33 (100443024): small subunit ribosomal protein S33 [K17411]
- 100939882: small subunit ribosomal protein S33 [K17411]
- MRPS34 (100434226): small subunit ribosomal protein S34 [K17412]
- MRPS35 (100442320): small subunit ribosomal protein S35 [K17413]
- KGD4 (100449848): small subunit ribosomal protein S36 [K17414]
- MRPL37 (100434338): large subunit ribosomal protein L37 [K17418]
- MRPL38 (100174297): large subunit ribosomal protein L38 [K17419]
- MRPL39 (100437627): large subunit ribosomal protein L39 [K17420]
- MRPL41 (100445731): large subunit ribosomal protein L41 [K17422]
- MRPL42 (100171846): large subunit ribosomal protein L42 [K17423]
- MRPL43 (100455310): large subunit ribosomal protein L43 [K17424]
- MRPL44 (100174237): large subunit ribosomal protein L44 [K17425; EC 3.1.26.-]
- MRPL46 (100459456): large subunit ribosomal protein L46 [K17427]
- MRPL47 (100457307): large subunit ribosomal protein L47 [K17428]
- MRPL48 (100454100): large subunit ribosomal protein L48 [K17429]
- MRPL49 (100172989): large subunit ribosomal protein L49 [K17430]
- MRPL50 (100171711): large subunit ribosomal protein L50 [K17431]
- MRPL51 (100441594): large subunit ribosomal protein L51 [K17432]
- MRPL52 (100434955): large subunit ribosomal protein L52 [K17433]
- MRPL53 (100172502): large subunit ribosomal protein L53 [K17434]
- MRPL54 (100437357): large subunit ribosomal protein L54 [K17435]
- MRPL55 (100443684): large subunit ribosomal protein L55 [K17436]
- PTCD3 (100172990): pentatricopeptide repeat domain-containing protein 3 (small subunit ribosomal protein S39) [K17659]
- KEF63_r02 (64985482): mitochondrial 12S ribosomal RNA [K26191]
- KEF63_r01 (64985484): mitochondrial 16S ribosomal RNA [K26192]
